7,8-dihydroneopterin triphosphate biosynthesis in Neobacillus bataviensis

Class: Cofactor biosynthesis. Proteins placed by automatic annotation (unreviewed entries).

Sub-pathway: 7,8-dihydroneopterin triphosphate from GTP
Step 1 of 1: GTP cyclohydrolase I (EC 3.5.4.16). Genes: folE (FB550_102215, A0A561DS70)
  GTP + H2O = 7,8-dihydroneopterin 3'-triphosphate + formate + H(+) [RHEA:17473]
